L-leucine biosynthesis in Buchnera aphidicola BCc

Class: Amino-acid biosynthesis. Proteins placed by automatic annotation (unreviewed entries).

Sub-pathway: L-leucine from 3-methyl-2-oxobutanoate
Step 2 of 4: 3-isopropylmalate dehydratase (EC 4.2.1.33). Genes: leuD (Q5WPZ7)
  (2R,3S)-3-isopropylmalate = (2S)-2-isopropylmalate [RHEA:32287]
